MapMan bin: Cell cycle organisation > DNA replication > elongation > DNA polymerase delta complex
Species: Cardamine hirsuta
Database: MapMan bin assignment (PLAZA 5.0)
Identifier: 13.2.3.2
Parent bin: Cell cycle organisation > DNA replication > elongation
Child terms with annotated genes: Cell cycle organisation > DNA replication > elongation > DNA polymerase delta complex > component POLD1 (1); Cell cycle organisation > DNA replication > elongation > DNA polymerase delta complex > component POLD2 (1); Cell cycle organisation > DNA replication > elongation > DNA polymerase delta complex > component POLD3 (1); Cell cycle organisation > DNA replication > elongation > DNA polymerase delta complex > component POLD4 (1)

Cell cycle organisation > DNA replication > elongation > DNA polymerase delta complex > component POLD1 (1):
CARHR277870

Cell cycle organisation > DNA replication > elongation > DNA polymerase delta complex > component POLD2 (1):
- CARHR137180

Cell cycle organisation > DNA replication > elongation > DNA polymerase delta complex > component POLD3 (1):
CARHR072180

Cell cycle organisation > DNA replication > elongation > DNA polymerase delta complex > component POLD4 (1):
- CARHR009820
